Membrane Lipid Metabolism in Bacillus korlensis NBRC 107688
Subsystem of EMBL GEMs Bacillus korlensis NBRC 107688, a genome-scale metabolic model of Bacillus korlensis NBRC 107688. It holds 43 reactions and 18 genes.
The model file names no subsystems; reactions are grouped by the subsystem or pathway that their identifiers have in BiGG, VMH, KEGG or MetaCyc, so a group may be only a fragment of its pathway.

reaction | equation | compartment | EC | gene rule | PMID
ACOAD3f: Acyl-CoA dehydrogenase (octanoyl-CoA) | FAD + Octanoyl-CoA (n-C8:0CoA) <-> FADH2 + Trans-Oct-2-enoyl-CoA | cytosol | 1.3.99.3 | - | -
ECOAH3: 3-hydroxyacyl-CoA dehydratase (3-hydroxyoctanoyl-CoA) | (S)-3-Hydroxyoctanoyl-CoA <-> H2O + Trans-Oct-2-enoyl-CoA | cytosol | 4.2.1.74 | WP_066050272.1 or WP_066053721.1 or WP_066054539.1 or WP_066058939.1 | -
ACOAD5f: Acyl-CoA dehydrogenase (dodecanoyl-CoA) | Dodecanoyl-CoA (n-C12:0CoA) + FAD -> Trans-Dodec-2-enoyl-CoA + FADH2 | cytosol | 1.3.99.3 | - | -
ECOAH5: 3-hydroxyacyl-CoA dehydratase (3-hydroxydodecanoyl-CoA) | (S)-3-Hydroxydodecanoyl-CoA <-> Trans-Dodec-2-enoyl-CoA + H2O | cytosol | 4.2.1.74 | WP_066053721.1 or WP_066058939.1 | -
CTECOAI6: 3-cis-2-trans-enoyl-CoA isomerase | Tetradecenoyl-CoA (n-C14:1CoA) <-> Trans-Tetradec-2-enoyl-CoA | cytosol | 5.3.3.8 | WP_066051534.1 or WP_066053721.1 | -
ECOAH6: 3-hydroxyacyl-CoA dehydratase (3-hydroxytetradecanoyl-CoA) | (S)-3-Hydroxytetradecanoyl-CoA <-> H2O + Trans-Tetradec-2-enoyl-CoA | cytosol | 4.2.1.74 | WP_066050272.1 or WP_066053721.1 or WP_066054539.1 or WP_066058939.1 | -
CTECOAI7: 3-cis-2-trans-enoyl-CoA isomerase | Hexadecenoyl-CoA (n-C16:1CoA) <-> Trans-Hexadec-2-enoyl-CoA | cytosol | 5.3.3.8 | WP_066051534.1 or WP_066053721.1 | -
ECOAH7: 3-hydroxyacyl-CoA dehydratase (3-hydroxyhexadecanoyl-CoA) | (S)-3-Hydroxyhexadecanoyl-CoA <-> H2O + Trans-Hexadec-2-enoyl-CoA | cytosol | 4.2.1.74 | WP_066050272.1 or WP_066053721.1 or WP_066054539.1 or WP_066058939.1 | -
CTECOAI8: 3-cis-2-trans-enoyl-CoA isomerase | Octadecenoyl-CoA (n-C18:1CoA) <-> Trans-Octadec-2-enoyl-CoA | cytosol | 5.3.3.8 | WP_066051534.1 or WP_066053721.1 | -
ECOAH8: 3-hydroxyacyl-CoA dehydratase (3-hydroxyoctadecanoyl-CoA) | (S)-3-Hydroxyoctadecanoyl-CoA <-> H2O + Trans-Octadec-2-enoyl-CoA | cytosol | 4.2.1.134 | WP_066053721.1 | -
ACACT1r: Acetyl-CoA C-acetyltransferase | 2 Acetyl-CoA <-> Acetoacetyl-CoA + CoA | cytosol | 2.3.1.9 | WP_066051054.1 or WP_066051531.1 or WP_066053734.1 or WP_066056892.1 | -
HACD1: 3-hydroxyacyl-CoA dehydrogenase (acetoacetyl-CoA) | Acetoacetyl-CoA + H+ + NADH <-> (S)-3-Hydroxybutanoyl-CoA + NAD+ | cytosol | 1.1.1.35 | WP_066053718.1 | -
ECOAH1: 3-hydroxyacyl-CoA dehydratase (3-hydroxybutanoyl-CoA) | (S)-3-Hydroxybutanoyl-CoA <-> Crotonoyl-CoA + H2O | cytosol | 4.2.1.55 | WP_066053721.1 or WP_066058939.1 | -
HACD1i: 3-hydroxyacyl-CoA dehydrogenase (acetoacetyl-CoA) | (S)-3-Hydroxybutanoyl-CoA + NAD+ -> Acetoacetyl-CoA + H+ + NADH | cytosol | 1.1.1.35 | WP_066051534.1 | -
KAT1: 3-ketoacyl-CoA thiolase | Acetoacetyl-CoA + CoA -> 2 Acetyl-CoA | cytosol | 2.3.1.9 | WP_066051054.1 | -
ACACT2r: Acetyl-CoA C-acyltransferase (butanoyl-CoA) (r) | Acetyl-CoA + Butanoyl-CoA <-> 3-Oxohexanoyl-CoA + CoA | cytosol | 2.3.1.9 | WP_066051054.1 or WP_066053734.1 or WP_066055364.1 | -
HACD2: 3-hydroxyacyl-CoA dehydrogenase (3-oxohexanoyl-CoA) | 3-Oxohexanoyl-CoA + H+ + NADH <-> (S)-3-Hydroxyhexanoyl-CoA + NAD+ | cytosol | 1.1.1.35 | WP_066053718.1 or WP_066055569.1 | -
ECOAH2: 3-hydroxyacyl-CoA dehydratase (3-hydroxyhexanoyl-CoA) | (S)-3-Hydroxyhexanoyl-CoA <-> H2O + Trans-Hex-2-enoyl-CoA | cytosol | 4.2.1.74 | WP_066050272.1 or WP_066053721.1 or WP_066054539.1 or WP_066058939.1 | -
HACD2i: 3-hydroxyacyl-CoA dehydrogenase (3-oxohexanoyl-CoA) | (S)-3-Hydroxyhexanoyl-CoA + NAD+ -> 3-Oxohexanoyl-CoA + H+ + NADH | cytosol | 1.1.1.35 | WP_066051534.1 | -
ACACT3r: Acetyl-CoA C-acyltransferase (hexanoyl-CoA) (r) | Acetyl-CoA + Hexanoyl-CoA (n-C6:0CoA) <-> 3-Oxooctanoyl-CoA + CoA | cytosol | 2.3.1.9 | WP_066051054.1 or WP_066053734.1 or WP_066055364.1 | -
HACD3: 3-hydroxyacyl-CoA dehydrogenase (3-oxooctanoyl-CoA) | 3-Oxooctanoyl-CoA + H+ + NADH <-> (S)-3-Hydroxyoctanoyl-CoA + NAD+ | cytosol | 1.1.1.35 | WP_066053718.1 or WP_066055569.1 | -
HACD3i: 3-hydroxyacyl-CoA dehydrogenase (3-oxooctanoyl-CoA) | (S)-3-Hydroxyoctanoyl-CoA + NAD+ -> 3-Oxooctanoyl-CoA + H+ + NADH | cytosol | 1.1.1.35 | WP_066051534.1 | -
ACACT4r: Acetyl-CoA C-acyltransferase (octanoyl-CoA) (r) | Acetyl-CoA + Octanoyl-CoA (n-C8:0CoA) <-> 3-Oxodecanoyl-CoA + CoA | cytosol | 2.3.1.9 | WP_066051054.1 or WP_066053734.1 or WP_066055364.1 | -
HACD4: 3-hydroxyacyl-CoA dehydrogenase (3-oxodecanoyl-CoA) | 3-Oxodecanoyl-CoA + H+ + NADH <-> (S)-3-Hydroxydecanoyl-CoA + NAD+ | cytosol | 1.1.1.35 | WP_066053718.1 or WP_066055569.1 | -
ECOAH4: 3-hydroxyacyl-CoA dehydratase (3-hydroxydecanoyl-CoA) | (S)-3-Hydroxydecanoyl-CoA <-> Trans-Dec-2-enoyl-CoA + H2O | cytosol | 4.2.1.74 | WP_066050272.1 or WP_066053721.1 or WP_066054539.1 or WP_066058939.1 | -
ACOAD4f: Acyl-CoA dehydrogenase (decanoyl-CoA) | Decanoyl-CoA (n-C10:0CoA) + FAD <-> Trans-Dec-2-enoyl-CoA + FADH2 | cytosol | 1.3.99.3 | - | -
HACD4i: 3-hydroxyacyl-CoA dehydrogenase (3-oxodecanoyl-CoA) | (S)-3-Hydroxydecanoyl-CoA + NAD+ -> 3-Oxodecanoyl-CoA + H+ + NADH | cytosol | 1.1.1.35 | WP_066051534.1 | -
ACACT6r: Acetyl-CoA C-acyltransferase (dodecanoyl-CoA) (r) | Acetyl-CoA + Dodecanoyl-CoA (n-C12:0CoA) <-> 3-Oxotetradecanoyl-CoA + CoA | cytosol | 2.3.1.9 | WP_066051054.1 or WP_066053734.1 | -
HACD6: 3-hydroxyacyl-CoA dehydrogenase (3-oxotetradecanoyl-CoA) | 3-Oxotetradecanoyl-CoA + H+ + NADH <-> (S)-3-Hydroxytetradecanoyl-CoA + NAD+ | cytosol | 1.1.1.35 | WP_066053718.1 or WP_066055569.1 | -
HACD6i: 3-hydroxyacyl-CoA dehydrogenase (3-oxotetradecanoyl-CoA) | (S)-3-Hydroxytetradecanoyl-CoA + NAD+ -> 3-Oxotetradecanoyl-CoA + H+ + NADH | cytosol | 1.1.1.35 | WP_066051534.1 | -
ACACT7r: Acetyl-CoA C-acyltransferase (tetradecanoyl-CoA) (r) | Acetyl-CoA + Tetradecanoyl-CoA (n-C14:0CoA) <-> 3-Oxohexadecanoyl-CoA + CoA | cytosol | 2.3.1.9 | WP_066051054.1 or WP_066053734.1 or WP_066055364.1 | -
HACD7: 3-hydroxyacyl-CoA dehydrogenase (3-oxohexadecanoyl-CoA) | 3-Oxohexadecanoyl-CoA + H+ + NADH <-> (S)-3-Hydroxyhexadecanoyl-CoA + NAD+ | cytosol | 1.1.1.35 | WP_066053718.1 or WP_066055569.1 | -
HACD7i: 3-hydroxyacyl-CoA dehydrogenase (3-oxohexadecanoyl-CoA) | (S)-3-Hydroxyhexadecanoyl-CoA + NAD+ -> 3-Oxohexadecanoyl-CoA + H+ + NADH | cytosol | 1.1.1.35 | WP_066051534.1 | -
ACACT8r: Acetyl-CoA acyltransferase (hexadecanoyl-CoA), (r) | 3-Oxooctadecanoyl-CoA + CoA <-> Acetyl-CoA + Palmitoyl-CoA (n-C16:0CoA) | cytosol | - | WP_066051054.1 or WP_066053734.1 | -
ACCOAC: Acetyl-CoA carboxylase | Acetyl-CoA + ATP + Bicarbonate -> ADP + H+ + Malonyl-CoA + Phosphate | cytosol | 6.4.1.2 | WP_066047161.1 and WP_066047164.1 and WP_066047630.1 and WP_066050405.1 and WP_084361978.1 | -
MCOATA: Malonyl-CoA-ACP transacylase | Acyl carrier protein + Malonyl-CoA <-> CoA + Malonyl-[acyl-carrier protein] | cytosol | 2.3.1.86 | - | -
KAS14: Beta-ketoacyl-ACP synthase | Acetyl-ACP + H+ + Malonyl-[acyl-carrier protein] -> Acyl carrier protein + Acetoacetyl-ACP + CO2 | cytosol | 2.3.1.86 | WP_066051231.1 | -
ACOATA: Acetyl-CoA ACP transacylase | Acyl carrier protein + Acetyl-CoA <-> Acetyl-ACP + CoA | cytosol | 2.3.1.86 | WP_066051231.1 | -
ACACT5r: Acetyl-CoA C-acyltransferase (decanoyl-CoA) (r) | 3-Oxododecanoyl-CoA + CoA -> Acetyl-CoA + Decanoyl-CoA (n-C10:0CoA) | cytosol | 2.3.1.9 | WP_066051054.1 or WP_066053734.1 | -
HACD5: 3-hydroxyacyl-CoA dehydrogenase (3-oxododecanoyl-CoA) | 3-Oxododecanoyl-CoA + H+ + NADH <-> (S)-3-Hydroxydodecanoyl-CoA + NAD+ | cytosol | 1.1.1.35 | WP_066053718.1 or WP_066055569.1 | -
HACD5i: 3-hydroxyacyl-CoA dehydrogenase (3-oxododecanoyl-CoA) | (S)-3-Hydroxydodecanoyl-CoA + NAD+ -> 3-Oxododecanoyl-CoA + H+ + NADH | cytosol | 1.1.1.35 | WP_066051534.1 | -
HACD8: 3-hydroxyacyl-CoA dehydrogenase (3-oxooctadecanoyl-CoA), peroxisomal | 3-Oxooctadecanoyl-CoA + H+ + NADH <-> (S)-3-Hydroxyoctadecanoyl-CoA + NAD+ | cytosol | 1.1.1.35 | WP_066053718.1 | -
HACD8i: 3-hydroxyacyl-CoA dehydrogenase (3-oxooctadecanoyl-CoA) | (S)-3-Hydroxyoctadecanoyl-CoA + NAD+ -> 3-Oxooctadecanoyl-CoA + H+ + NADH | cytosol | 1.1.1.35 | WP_066051534.1 | -

Genes: WP_066051054.1, WP_066051531.1, WP_066053734.1, WP_066056892.1, WP_066055364.1, WP_066047161.1, WP_066047164.1, WP_066047630.1, WP_066050405.1, WP_084361978.1, WP_066051231.1, WP_066051534.1, WP_066053721.1, WP_066058939.1, WP_066050272.1, WP_066054539.1, WP_066053718.1, WP_066055569.1